NADH dehydrogenase in Dermacoccus nishinomiyaensis M25

Genome GCF_000725405.1 (Actinomycetota); 11 of 15 orthologous groups present.

- NuoB, NADH:ubiquinone oxidoreductase 20 kD subunit (chain B) or related Fe-S oxidoreductase (COG0377; EC 7.1.1.2): HX89_RS03320 (WP_231729594.1, 209 aa)
- NuoD, NADH:ubiquinone oxidoreductase 49 kD subunit (chain D) (COG0649; EC 7.1.1.2): HX89_RS12160 (WP_038569506.1, 391 aa)
- NuoK, NADH:ubiquinone oxidoreductase subunit 11 or 4L (chain K) (COG0713; EC 7.1.1.2): HX89_RS03345 (WP_081873587.1, 148 aa)
- NuoA, NADH:ubiquinone oxidoreductase subunit 3 (chain A) (COG0838; EC 7.1.1.2): HX89_RS03315 (WP_006946140.1, 123 aa)
- NuoJ, NADH:ubiquinone oxidoreductase subunit 6 (chain J) (COG0839; EC 7.1.1.2): HX89_RS03340 (WP_038567014.1, 170 aa)
- NuoC, NADH:ubiquinone oxidoreductase 27 kD subunit (chain C) (COG0852; EC 7.1.1.2): HX89_RS03325 (WP_038567011.1, 189 aa)
- NuoH, NADH:ubiquinone oxidoreductase subunit 1 (chain H) (COG1005; EC 7.1.1.2): HX89_RS03330 (WP_038570367.1, 318 aa)
- NuoN, NADH:ubiquinone oxidoreductase subunit 2 (chain N) (COG1007; EC 7.1.1.2): HX89_RS03360 (WP_038567016.1, 505 aa)
- NuoM, NADH:ubiquinone oxidoreductase subunit 4 (chain M) (COG1008; EC 7.1.1.2): HX89_RS03355 (WP_150112716.1, 555 aa)
- NuoL, Membrane H+-translocase/NADH:ubiquinone oxidoreductase subunit 5 (chain L)/Multisubunit Na+/H+ antiporter, MnhA subunit (COG1009; EC 7.1.1.2): HX89_RS03350 (WP_051805663.1, 658 aa)
- NuoI, Formate hydrogenlyase subunit 6/NADH:ubiquinone oxidoreductase 23 kD subunit (chain I) (COG1143; EC 7.1.1.2): HX89_RS03335 (WP_200874239.1, 211 aa)
Not found in this genome: NuoG (COG1034), NuoF (COG1894), NuoE (COG1905), NDUFA12 (COG3761)
